Pentose phosphate pathway in Leucobacter luti

Class: Carbohydrate degradation. Proteins placed by automatic annotation (unreviewed entries).

Sub-pathway: D-glyceraldehyde 3-phosphate and beta-D-fructose 6-phosphate from D-ribose 5-phosphate and D-xylulose 5-phosphate (non-oxidative stage)
Step 2 of 3: transaldolase (EC 2.2.1.2). Genes: tal (EV139_2727, A0A4Q7TK63), tal (EDF62_1707, A0A4R6RZX0)
  D-sedoheptulose 7-phosphate + D-glyceraldehyde 3-phosphate = D-erythrose 4-phosphate + beta-D-fructose 6-phosphate [RHEA:17053]
